Organism: Planotetraspora phitsanulokensis. Proteins placed by automatic annotation (unreviewed entries).

Sub-pathway: (S)-malate from fumarate
Step 1 of 1: fumarate hydratase (EC 4.2.1.2). Genes: fumC_2 (Pph01_22490, A0A8J3U4X5), fumC_1 (Pph01_19330, A0A8J3UDA3)
  (S)-malate = fumarate + H2O [RHEA:12460]

Sub-pathway: isocitrate from oxaloacetate
Step 1 of 2: citrate synthase (unknown stereospecificity) (EC 2.3.3.16); citrate (Si)-synthase (EC 2.3.3.1). Genes: citA (Pph01_54960, A0A8J3U8D4)
  oxaloacetate + acetyl-CoA + H2O = citrate + CoA + H(+) [RHEA:16845]
Step 2 of 2: aconitate hydratase (EC 4.2.1.3). Genes: Pph01_33530 (A0A8J3U515)
  citrate = D-threo-isocitrate [RHEA:10336]

Sub-pathway: succinyl-CoA from 2-oxoglutarate (dehydrogenase route)
Step 1 of 1: dihydrolipoyllysine-residue succinyltransferase (EC 2.3.1.61); oxoglutarate dehydrogenase (succinyl-transferring) (EC 1.2.4.2). Genes: kgd (Pph01_83360, A0A8J3UD78)
  N(6)-[(R)-dihydrolipoyl]-L-lysyl-[protein] + succinyl-CoA = N(6)-[(R)-S(8)-succinyldihydrolipoyl]-L-lysyl-[protein] + CoA [RHEA:15213]
  N(6)-[(R)-lipoyl]-L-lysyl-[protein] + 2-oxoglutarate + H(+) = N(6)-[(R)-S(8)-succinyldihydrolipoyl]-L-lysyl-[protein] + CO2 [RHEA:12188]

Sub-pathway: succinate from succinyl-CoA (ligase route)
Step 1 of 1: succinate--CoA ligase (ADP-forming) (EC 6.2.1.5); succinate--CoA ligase (GDP-forming) (EC 6.2.1.4). Genes: sucC_1 (Pph01_17540, A0A8J3U3V7), sucD (Pph01_17530, A0A8J3UCY5), sucD (Pph01_55080, A0A8J3XGU9), sucC_2 (Pph01_55090, A0A8J3XI40)
  succinate + ATP + CoA = succinyl-CoA + ADP + phosphate [RHEA:17661]
  GTP + succinate + CoA = succinyl-CoA + GDP + phosphate [RHEA:22120]

Not placed at a step:
Other members. Genes: gltA (Pph01_72370, A0A8J3UBA2), Pph01_56410 (A0A8J3XLG1)

Pathway: tricarboxylic acid cycle (carbohydrate metabolism) in Planotetraspora phitsanulokensis.
